Gluconeogenesis in Paludibacterium purpuratum

Class: Carbohydrate biosynthesis. Proteins placed by automatic annotation (unreviewed entries).

Member: pyruvate, water dikinase (EC 2.7.9.2). Genes: DFP86_10377 (A0A4R7B982)
  pyruvate + ATP + H2O = phosphoenolpyruvate + AMP + phosphate + 2 H(+) [RHEA:11364]
Member: glucose-6-phosphate isomerase (EC 5.3.1.9). Genes: pgi (DFP86_11530, A0A4R7AYJ5), pgi (DFP86_111105, A0A4R7B0T2)
  alpha-D-glucose 6-phosphate = beta-D-fructose 6-phosphate [RHEA:11816]
Member: triose-phosphate isomerase (EC 5.3.1.1). Genes: tpiA (DFP86_11041, A0A4R7B3Q6), tpiA (DFP86_108133, A0A4R7B5V0)
  D-glyceraldehyde 3-phosphate = dihydroxyacetone phosphate [RHEA:18585]
